16bestgem Ectocarpus fasciculatus MALE: plasmalogen biosynthesis I (aerobic)
Organism: Ectocarpus fasciculatus
11 reactions and 27 genes.

1. acyl-CoA:glycerone-phosphate O-acyltransferase
   a long-chain fatty acyl-CoA + glycerone phosphate => a 1-long-chain acyl-glycerone 3-phosphate + CoA  (cytosol)
   Genes: (E_fasciculatus_M_contig30_10187_1) or (E_fasciculatus_M_contig24_7986_1) or (E_fasciculatus_M_contig72_16912_1)

2. 1-acyl-glycerone-3-phosphate:long-chain-alcohol O-3-phospho-2-oxopropanyltransferase
   a 1-long-chain acyl-glycerone 3-phosphate + a long-chain fatty alcohol => a 1-alkyl-glycerone 3-phosphate + a long-chain fatty acid + H+  (cytosol)
   Genes: E_fasciculatus_M_contig51_14277_1

3. acyl/alkyl-DHAP reductase
   a 1-alkyl-glycerone 3-phosphate + NADPH + H+ => a 1-alkyl-sn-glycerol 3-phosphate + NADP+  (cytosol)
   Genes: E_fasciculatus_M_contig18_5322_1

4. ATP:choline phosphotransferase
   choline + ATP => H+ + phosphocholine + ADP  (cytosol)
   Genes: (E_fasciculatus_M_contig13_2617_1) or (E_fasciculatus_M_contig8_17698_1) or (E_fasciculatus_M_contig10_584_1) or (E_fasciculatus_M_contig17_4905_1) or (E_fasciculatus_M_contig17_4905_1 and E_fasciculatus_M_contig8_17698_1) or (E_fasciculatus_M_contig153_4149_1)

5. CTP:choline-phosphate cytidylyltransferase
   CTP + phosphocholine + H+ => CDP-choline + diphosphate  (cytosol)
   Genes: (E_fasciculatus_M_contig5_14082_1) or (E_fasciculatus_M_contig186_5649_1)

6. diacylglycerol cholinephosphotransferase
   a 2-acyl-1-alkyl-sn-glycerol + CDP-choline => a plasmanylcholine + CMP + H+  (cytosol)
   Genes: (E_fasciculatus_M_contig69_16476_1) or (E_fasciculatus_M_contig7_16715_1) or (E_fasciculatus_M_contig148_3720_1) or (E_fasciculatus_M_contig26_8668_1)

7. ATP:ethanolamine O-phosphotransferase
   ethanolamine + ATP => H+ + O-phosphoethanolamine + ADP  (cytosol)
   Genes: (E_fasciculatus_M_contig17_4905_1 and E_fasciculatus_M_contig8_17698_1) or (E_fasciculatus_M_contig10_584_1) or (E_fasciculatus_M_contig8_17698_1) or (E_fasciculatus_M_contig13_2617_1) or (E_fasciculatus_M_contig17_4905_1) or (E_fasciculatus_M_contig153_4149_1)

8. CTP:ethanolamine-phosphate cytidylyltransferase
   H+ + O-phosphoethanolamine + CTP => CDP-ethanolamine + diphosphate  (cytosol)
   Genes: E_fasciculatus_M_contig29_9544_1

9. ethanolaminephosphotransferase
   a 2-acyl-1-alkyl-sn-glycerol + CDP-ethanolamine => H+ + a plasmanylethanolamine + CMP  (cytosol)
   Genes: (E_fasciculatus_M_contig158_4359_1) or (E_fasciculatus_M_contig26_8668_1) or (E_fasciculatus_M_contig148_3720_1)

10. RXN-17730
   a 2-acyl-1-alkyl-sn-glycerol 3-phosphate + H2O => a 2-acyl-1-alkyl-sn-glycerol + phosphate  (cytosol)
   Genes: (E_fasciculatus_M_contig93_18754_1) or (E_fasciculatus_M_contig230_7797_1) or (E_fasciculatus_M_contig59_15219_1 and E_fasciculatus_M_contig59_15220_1) or (E_fasciculatus_M_contig351_11325_1) or (E_fasciculatus_M_contig123_2295_1 and E_fasciculatus_M_contig43_13030_1) or (E_fasciculatus_M_contig3_9846_1) or (E_fasciculatus_M_contig43_13030_1) or (E_fasciculatus_M_contig123_2295_1)

11. RXN-17734
   a plasmenylethanolamine + H2O => a 2-acyl-1-Z-alk-1-enyl-sn-glycerol + O-phosphoethanolamine + H+  (cytosol)
   Genes: E_fasciculatus_M_contig23_7762_1

Genes: E_fasciculatus_M_contig30_10187_1, E_fasciculatus_M_contig24_7986_1, E_fasciculatus_M_contig72_16912_1, E_fasciculatus_M_contig29_9544_1, E_fasciculatus_M_contig5_14082_1, E_fasciculatus_M_contig186_5649_1, E_fasciculatus_M_contig51_14277_1, E_fasciculatus_M_contig13_2617_1, E_fasciculatus_M_contig8_17698_1, E_fasciculatus_M_contig10_584_1, E_fasciculatus_M_contig17_4905_1, E_fasciculatus_M_contig153_4149_1, E_fasciculatus_M_contig18_5322_1, E_fasciculatus_M_contig93_18754_1, E_fasciculatus_M_contig230_7797_1, E_fasciculatus_M_contig59_15219_1, E_fasciculatus_M_contig59_15220_1, E_fasciculatus_M_contig351_11325_1, E_fasciculatus_M_contig123_2295_1, E_fasciculatus_M_contig43_13030_1, E_fasciculatus_M_contig3_9846_1, E_fasciculatus_M_contig158_4359_1, E_fasciculatus_M_contig26_8668_1, E_fasciculatus_M_contig148_3720_1, E_fasciculatus_M_contig69_16476_1, E_fasciculatus_M_contig7_16715_1, E_fasciculatus_M_contig23_7762_1